MapMan bin: Chromatin organisation > post-translational histone modification > histone lysine methylation > class-I histone methyltransferase activities > PRC2 histone methylation complex > VRN/FIS/EMF core subcomplexes > catalytic component CLF/SWN/MEA
Species: Lactuca sativa
Database: MapMan bin assignment (PLAZA 5.0)
Identifier: 12.3.3.2.1.1.4
Parent bin: Chromatin organisation > post-translational histone modification > histone lysine methylation > class-I histone methyltransferase activities > PRC2 histone methylation complex > VRN/FIS/EMF core subcomplexes

Genes assigned to this bin (4):
Lsat_1_v5_gn_2_85201 Lsat_1_v5_gn_4_165081 Lsat_1_v5_gn_8_166720 Lsat_1_v5_gn_9_2760
